Asparagine biosynthesis in Oceanisphaera profunda SM1222

Genome GCF_002157895.1 (Gammaproteobacteria); 1 of 2 orthologous groups present.

- AsnA, Asparagine synthetase A (COG2502; EC 6.3.1.1): CBP31_RS06085 (WP_087035462.1, 330 aa)
  L-aspartate + NH4(+) + ATP = L-asparagine + AMP + diphosphate + H(+)
Not found in this genome: AsnB (COG0367)
